Phytohormone action > cytokinin > conjugation and degradation > zeatin O-glucosyltransferase *(ZOG)
Solanum tuberosum, MapMan bin assignment (Mercator4 v7, UniTato)

Identifier: 10.4.3.1
Parent bin: Phytohormone action > cytokinin > conjugation and degradation

Genes assigned to this bin (65):
PGSC0003DMG400032511, Soltu.DM.03G012920, Soltu.DM.03G013000, Soltu.DM.04G002560, Soltu.DM.04G002570, Soltu.DM.04G003820, Soltu.DM.04G003830, Soltu.DM.04G003840, Soltu.DM.04G003850, Soltu.DM.04G003860, Soltu.DM.04G003890, Soltu.DM.04G003900, Soltu.DM.04G003910, Soltu.DM.04G003930, Soltu.DM.04G003940, Soltu.DM.04G003960, Soltu.DM.04G003970, Soltu.DM.04G003990, Soltu.DM.04G010350, Soltu.DM.04G011100, Soltu.DM.04G011110, Soltu.DM.04G011140, Soltu.DM.04G011150, Soltu.DM.04G011240, Soltu.DM.04G011250,
Soltu.DM.04G011280, Soltu.DM.04G011290, Soltu.DM.04G011300, Soltu.DM.04G011310, Soltu.DM.04G011320, Soltu.DM.04G011350, Soltu.DM.04G011370, Soltu.DM.04G011380, Soltu.DM.05G000380, Soltu.DM.05G023380, Soltu.DM.05G023440, Soltu.DM.06G018700, Soltu.DM.06G018710, Soltu.DM.06G018720, Soltu.DM.06G018730, Soltu.DM.06G018780, Soltu.DM.06G029860, Soltu.DM.07G002120, Soltu.DM.10G027350, Soltu.DM.10G027430, Soltu.DM.10G027450, Soltu.DM.10G027460, Soltu.DM.10G027470, Soltu.DM.10G027480, Soltu.DM.10G028070,
Soltu.DM.10G028080, Soltu.DM.10G028090, Soltu.DM.10G028100, Soltu.DM.10G028110, Soltu.DM.11G018720, Soltu.DM.11G018730, Soltu.DM.11G018740, Soltu.DM.11G018750, Soltu.DM.11G021080, Soltu.DM.11G021090, Soltu.DM.11G021100, Soltu.DM.12G027210, Soltu.DM.12G027220, Soltu.DM.12G027240, Sotub04g012250
